16S rRNA modification in Novisyntrophococcus fermenticellae JN500902

Genome GCF_018866245.1 (Clostridia); 10 of 16 orthologous groups present.

- RsmA, 16S rRNA A1518 and A1519 N6-dimethyltransferase RsmA/KsgA/DIM1 (COG0030; EC 2.1.1.182): KNL20_RS11350 (WP_230397861.1, 303 aa), KNL20_RS15540 (WP_230398606.1, 291 aa)
  adenosine(1518)/adenosine(1519) in 16S rRNA + 4 S-adenosyl-L-methionine = N(6)-dimethyladenosine(1518)/N(6)-dimethyladenosine(1519) in 16S rRNA + 4 S-adenosyl-L-homocysteine + 4 H(+)
- RsmB, 16S rRNA C967 or C1407 C5-methylase, RsmB/RsmF family (COG0144; EC 2.1.1.176): KNL20_RS02230 (WP_230399037.1, 460 aa), KNL20_RS07065 (WP_230399891.1, 455 aa), KNL20_RS10900 (WP_230397777.1, 448 aa)
  cytidine(967) in 16S rRNA + S-adenosyl-L-methionine = 5-methylcytidine(967) in 16S rRNA + S-adenosyl-L-homocysteine + H(+)
- RsmD, 16S rRNA G966 N2-methylase RsmD (COG0742; EC 2.1.1.171): KNL20_RS07035 (WP_230399885.1, 183 aa)
  guanosine(966) in 16S rRNA + S-adenosyl-L-methionine = N(2)-methylguanosine(966) in 16S rRNA + S-adenosyl-L-homocysteine + H(+)
- RsmE, 16S rRNA U1498 N3-methylase RsmE (COG1385; EC 2.1.1.193): KNL20_RS13330 (WP_230398217.1, 246 aa)
  uridine(1498) in 16S rRNA + S-adenosyl-L-methionine = N(3)-methyluridine(1498) in 16S rRNA + S-adenosyl-L-homocysteine + H(+)
- RsmG, 16S rRNA G527 N7-methylase RsmG (COG0357; EC 2.1.1.170): KNL20_RS15830 (WP_230400134.1, 217 aa)
  guanosine(527) in 16S rRNA + S-adenosyl-L-methionine = N(7)-methylguanosine(527) in 16S rRNA + S-adenosyl-L-homocysteine
- RmsH, 16S rRNA C1402 N4-methylase RsmH (COG0275; EC 2.1.1.199): KNL20_RS01765 (WP_230398947.1, 349 aa), KNL20_RS10820 (WP_230397761.1, 311 aa)
  cytidine(1402) in 16S rRNA + S-adenosyl-L-methionine = N(4)-methylcytidine(1402) in 16S rRNA + S-adenosyl-L-homocysteine + H(+)
- RsmI, 16S rRNA C1402 (ribose-2'-O) methylase RsmI (COG0313; EC 2.1.1.198): KNL20_RS00315 (WP_230398710.1, 282 aa)
  cytidine(1402) in 16S rRNA + S-adenosyl-L-methionine = 2'-O-methylcytidine(1402) in 16S rRNA + S-adenosyl-L-homocysteine + H(+)
- RimM, 16S rRNA maturation factor RimM (COG0806): KNL20_RS08315 (WP_230397319.1, 168 aa)
- RsuA, 16S rRNA U516 or 23S rRNA U2605 pseudouridylate synthase RsuA (COG1187; EC 5.4.99.19): KNL20_RS07070 (WP_268966542.1, 239 aa), KNL20_RS09975 (WP_230400086.1, 235 aa)
  uridine(516) in 16S rRNA = pseudouridine(516) in 16S rRNA
- YbeY, 16S rRNA maturation RNase YbeY (COG0319): KNL20_RS07555 (WP_230399978.1, 169 aa)
Not found in this genome: RsmC (COG2813), IMP4 (COG2136), Nop10 (COG2260), Tsr3 (COG2042), GAR1 (COG3277), RlmE (COG0293)
